LPS core biosynthesis in Hymenobacter daecheongensis DSM 21074

Class: Bacterial outer membrane biogenesis. Proteins placed by automatic annotation (unreviewed entries).

Member: lipid IVA 3-deoxy-D-manno-octulosonic acid transferase (EC 2.4.99.12). Genes: SAMN02745146_1570 (A0A1M6E5U8)
  lipid IVA (E. coli) + CMP-3-deoxy-beta-D-manno-octulosonate = alpha-Kdo-(2->6)-lipid IVA (E. coli) + CMP + H(+) [RHEA:28066]
